Clusters of the STRING functional association network
Organism: Strongylocentrotus purpuratus

Protein targeting to ER, and Oligosaccharyltransferase complex: W4XAA9_STRPU, W4XED2_STRPU, W4XES5_STRPU, W4XEW9_STRPU, W4XFY8_STRPU, W4XIK0_STRPU, W4XLP8_STRPU, W4XM21_STRPU, W4XNK1_STRPU, W4XR21_STRPU, W4XRW6_STRPU, W4XSW4_STRPU, W4XW76_STRPU, W4XX92_STRPU, W4Y183_STRPU, W4Y630_STRPU, W4Y681_STRPU, W4Y762_STRPU, W4Y935_STRPU, W4Y9D2_STRPU, W4Y9Z2_STRPU, W4YBP9_STRPU, Mogs, W4YED3_STRPU, W4YH04_STRPU, W4YIA1_STRPU, W4YIC3_STRPU, W4YIZ1_STRPU, W4YJA5_STRPU, W4YLZ5_STRPU, W4YRA5_STRPU, W4YS69_STRPU, W4YS70_STRPU, W4YT55_STRPU, W4YTI3_STRPU, W4YWE1_STRPU, SRP54, W4YXD8_STRPU, W4YXP3_STRPU, W4YZM8_STRPU, W4Z1H7_STRPU, W4Z4H5_STRPU, W4Z6X7_STRPU, W4Z853_STRPU, W4Z876_STRPU, W4ZAU7_STRPU, W4ZBC1_STRPU, W4ZHR8_STRPU, W4ZHW5_STRPU, W4ZI13_STRPU, W4ZIW4_STRPU, W4ZKS5_STRPU
Protein targeting to ER: W4XAA9_STRPU, W4XED2_STRPU, W4XES5_STRPU, W4XFY8_STRPU, W4XIK0_STRPU, W4XLP8_STRPU, W4XM21_STRPU, W4XNK1_STRPU, W4XR21_STRPU, W4XSW4_STRPU, W4XW76_STRPU, W4XX92_STRPU, W4Y935_STRPU, W4Y9Z2_STRPU, W4YED3_STRPU, W4YIC3_STRPU, W4YJA5_STRPU, W4YLZ5_STRPU, W4YRA5_STRPU, W4YT55_STRPU, SRP54, W4YXP3_STRPU, W4YZM8_STRPU, W4Z4H5_STRPU, W4Z6X7_STRPU, W4Z853_STRPU, W4Z876_STRPU, W4ZAU7_STRPU, W4ZIW4_STRPU, W4ZKS5_STRPU
Cotranslational protein targeting to membrane, and Post-translational protein targeting to membrane, translocation: W4XAA9_STRPU, W4XED2_STRPU, W4XES5_STRPU, W4XFY8_STRPU, W4XLP8_STRPU, W4XM21_STRPU, W4XNK1_STRPU, W4XR21_STRPU, W4XSW4_STRPU, W4XW76_STRPU, W4XX92_STRPU, W4Y935_STRPU, W4YED3_STRPU, W4YIC3_STRPU, W4YJA5_STRPU, W4YRA5_STRPU, W4YT55_STRPU, SRP54, W4YXP3_STRPU, W4YZM8_STRPU, W4Z4H5_STRPU, W4Z6X7_STRPU, W4Z876_STRPU, W4ZKS5_STRPU
Signal recognition particle, and Signal recognition particle receptor complex: W4XAA9_STRPU, W4XES5_STRPU, W4Y935_STRPU, W4YED3_STRPU, W4YT55_STRPU, SRP54, W4YZM8_STRPU, W4Z4H5_STRPU, W4Z6X7_STRPU, W4Z876_STRPU
Endoplasmic reticulum signal peptide binding, and SRP-dependent cotranslational protein targeting to membrane, signal sequence recognition: W4XAA9_STRPU, W4YED3_STRPU, SRP54, W4Z6X7_STRPU, W4Z876_STRPU
Post-translational protein targeting to membrane, translocation: W4XED2_STRPU, W4XFY8_STRPU, W4XLP8_STRPU, W4XNK1_STRPU, W4XR21_STRPU, W4XSW4_STRPU, W4XW76_STRPU, W4XX92_STRPU, W4YIC3_STRPU, W4YRA5_STRPU, W4YXP3_STRPU
Post-translational protein targeting to membrane, translocation: W4XLP8_STRPU, W4XNK1_STRPU, W4XR21_STRPU, W4XSW4_STRPU, W4YRA5_STRPU
Post-translational protein targeting to membrane, translocation: W4XED2_STRPU, W4XFY8_STRPU, W4XW76_STRPU, W4XX92_STRPU, W4YIC3_STRPU
Signal peptidase complex, and Protein processing involved in protein targeting to mitochondrion: W4XIK0_STRPU, W4Y9Z2_STRPU, W4YLZ5_STRPU, W4Z853_STRPU, W4ZAU7_STRPU, W4ZIW4_STRPU
Oligosaccharyltransferase complex, and Translocon-associated protein (TRAP), alpha subunit: W4XEW9_STRPU, W4XRW6_STRPU, W4Y183_STRPU, W4Y630_STRPU, W4Y681_STRPU, W4Y762_STRPU, W4Y9D2_STRPU, W4YBP9_STRPU, Mogs, W4YH04_STRPU, W4YIA1_STRPU, W4YIZ1_STRPU, W4YS69_STRPU, W4YS70_STRPU, W4YTI3_STRPU, W4YWE1_STRPU, W4YXD8_STRPU, W4Z1H7_STRPU, W4ZBC1_STRPU, W4ZHR8_STRPU, W4ZHW5_STRPU, W4ZI13_STRPU
Oligosaccharyltransferase complex: W4XEW9_STRPU, W4XRW6_STRPU, W4Y183_STRPU, W4Y630_STRPU, W4YIA1_STRPU, W4YIZ1_STRPU, W4YS70_STRPU, W4YWE1_STRPU, W4Z1H7_STRPU, W4ZHR8_STRPU
Oligosaccharyltransferase complex: W4XEW9_STRPU, W4Y183_STRPU, W4YIZ1_STRPU, W4Z1H7_STRPU, W4ZHR8_STRPU
Mixed, incl. Translocon-associated protein (TRAP), alpha subunit, and Translocon-associated protein, gamma subunit (TRAP-gamma): W4Y681_STRPU, W4Y762_STRPU, W4YBP9_STRPU, W4YH04_STRPU, W4YXD8_STRPU, W4ZBC1_STRPU, W4ZI13_STRPU
Signal peptide peptidase, and TRC8 N-terminal domain: W4YFT7_STRPU, W4YJC4_STRPU, W4YLL8_STRPU, W4Z3N7_STRPU, W4ZCC0_STRPU
ER overload response, and Predicted membrane protein (DUF2053): W4XCT0_STRPU, W4XNJ7_STRPU, W4XSK7_STRPU, W4XUR5_STRPU, W4YCD7_STRPU, W4YEH3_STRPU, W4YFK1_STRPU, W4YGQ6_STRPU, W4YGY1_STRPU, W4Z0X8_STRPU
ER overload response, and Nicastrin: W4XNJ7_STRPU, W4XUR5_STRPU, W4YGQ6_STRPU, W4YGY1_STRPU, W4Z0X8_STRPU
Mixed, incl. Alpha-mannosidase activity, and Glc3Man9GlcNAc2 oligosaccharide glucosidase activity: W4XAI7_STRPU, W4XAI8_STRPU, W4XBW2_STRPU, W4XDA8_STRPU, W4XDA9_STRPU, W4XH91_STRPU, W4XS61_STRPU, W4XVA9_STRPU, W4XXV1_STRPU, W4XYR6_STRPU, W4Y114_STRPU, W4Y4Z8_STRPU, W4Y8J8_STRPU, W4YAB8_STRPU, W4YL56_STRPU, W4YSK9_STRPU, W4YUA7_STRPU, W4YX02_STRPU, W4YY86_STRPU, W4Z5K9_STRPU, W4Z5V2_STRPU, W4ZHN9_STRPU
Mannosyl-oligosaccharide 1,2-alpha-mannosidase activity, and Glc3Man9GlcNAc2 oligosaccharide glucosidase activity: W4XAI7_STRPU, W4XAI8_STRPU, W4XBW2_STRPU, W4XDA8_STRPU, W4XDA9_STRPU, W4XH91_STRPU, W4XS61_STRPU, W4XXV1_STRPU, W4XYR6_STRPU, W4Y114_STRPU, W4Y8J8_STRPU, W4YAB8_STRPU
Progressive trimming of alpha-1,2-linked mannose residues from Man9/8/7GlcNAc2 to produce Man5GlcNAc2, and Presenilin, signal peptide peptidase, family: W4XAI8_STRPU, W4XH91_STRPU, W4XS61_STRPU, W4XYR6_STRPU, W4YAB8_STRPU
Glc3Man9GlcNAc2 oligosaccharide glucosidase activity, and UDP-glucosylation: W4XBW2_STRPU, W4XDA8_STRPU, W4XDA9_STRPU, W4XXV1_STRPU, W4Y8J8_STRPU
peptide-N4-(N-acetyl-beta-glucosaminyl)asparagine amidase activity, and Glycosyl hydrolases family 38 C-terminal domain: W4XVA9_STRPU, W4Y4Z8_STRPU, W4YL56_STRPU, W4YUA7_STRPU, W4YX02_STRPU, W4YY86_STRPU
GPI anchor metabolic process: W4X9I9_STRPU, W4XC83_STRPU, W4XFL5_STRPU, W4XI61_STRPU, W4XJP7_STRPU, W4XKE2_STRPU, W4XNA4_STRPU, W4XRS5_STRPU, W4XS11_STRPU, W4XTG3_STRPU, W4XU35_STRPU, W4XVD5_STRPU, W4XWZ3_STRPU, W4XXV7_STRPU, W4Y790_STRPU, W4Y8A0_STRPU, W4Y9I4_STRPU, W4YBN4_STRPU, W4YCM9_STRPU, W4YEZ2_STRPU, W4YKB2_STRPU, W4YM94_STRPU, W4YV01_STRPU, W4YWC1_STRPU, W4YWT0_STRPU, W4YY66_STRPU, W4Z093_STRPU, W4Z2U4_STRPU, W4Z339_STRPU, W4Z500_STRPU, W4Z5I8_STRPU, W4Z7L8_STRPU, W4Z8R6_STRPU, W4ZAX0_STRPU, W4ZCR2_STRPU, W4ZDE5_STRPU, W4ZDG8_STRPU, W4ZDJ9_STRPU, W4ZHS1_STRPU
GPI anchor metabolic process: W4X9I9_STRPU, W4XC83_STRPU, W4XFL5_STRPU, W4XI61_STRPU, W4XJP7_STRPU, W4XKE2_STRPU, W4XNA4_STRPU, W4XRS5_STRPU, W4XS11_STRPU, W4XTG3_STRPU, W4XU35_STRPU, W4XVD5_STRPU, W4XWZ3_STRPU, W4Y790_STRPU, W4Y9I4_STRPU, W4YBN4_STRPU, W4YCM9_STRPU, W4YEZ2_STRPU, W4YKB2_STRPU, W4YV01_STRPU, W4YWT0_STRPU, W4YY66_STRPU, W4Z093_STRPU, W4Z2U4_STRPU, W4Z339_STRPU, W4Z500_STRPU, W4Z7L8_STRPU, W4Z8R6_STRPU, W4ZAX0_STRPU, W4ZCR2_STRPU, W4ZDE5_STRPU, W4ZDG8_STRPU, W4ZDJ9_STRPU, W4ZHS1_STRPU
Glycosylphosphatidylinositol (GPI)-anchor biosynthesis, and GPI-anchor transamidase complex: W4XC83_STRPU, W4XFL5_STRPU, W4XI61_STRPU, W4XKE2_STRPU, W4XRS5_STRPU, W4XS11_STRPU, W4XU35_STRPU, W4XVD5_STRPU, W4XWZ3_STRPU, W4Y790_STRPU, W4Y9I4_STRPU, W4YBN4_STRPU, W4YCM9_STRPU, W4YEZ2_STRPU, W4YV01_STRPU, W4YY66_STRPU, W4Z339_STRPU, W4Z500_STRPU, W4Z8R6_STRPU, W4ZAX0_STRPU, W4ZCR2_STRPU, W4ZDE5_STRPU, W4ZDG8_STRPU, W4ZDJ9_STRPU
Synthesis of glycosylphosphatidylinositol (GPI): W4XC83_STRPU, W4XI61_STRPU, W4XKE2_STRPU, W4XS11_STRPU, W4XU35_STRPU, W4XVD5_STRPU, W4Y790_STRPU, W4Y9I4_STRPU, W4YCM9_STRPU, W4YEZ2_STRPU, W4YV01_STRPU, W4YY66_STRPU, W4Z339_STRPU, W4ZDG8_STRPU, W4ZDJ9_STRPU
Glycolipid mannosyltransferase activity, and Mannose-ethanolamine phosphotransferase activity: W4XI61_STRPU, W4XVD5_STRPU, W4Y790_STRPU, W4YCM9_STRPU, W4YEZ2_STRPU, W4YY66_STRPU
Mixed, incl. Histone H3, and Pre-SET motif: H3JBR4_STRPU, H3_STRPU, W4XMF7_STRPU, W4XVM3_STRPU, W4XXL0_STRPU, W4XXR8_STRPU, W4XZV8_STRPU, W4Y042_STRPU, W4Y0W0_STRPU, W4Y331_STRPU, W4Y4A4_STRPU, W4Y7N6_STRPU, W4YCL8_STRPU, W4YHS5_STRPU, W4YJB1_STRPU, W4YJT3_STRPU, W4YLB8_STRPU, W4YTL8_STRPU, W4Z0T7_STRPU, W4Z3A4_STRPU, W4Z3U2_STRPU, W4Z4M8_STRPU, W4Z5A6_STRPU, W4Z8M8_STRPU, W4Z966_STRPU, W4Z9N9_STRPU, W4ZBF3_STRPU, W4ZDW9_STRPU
Phosphatidylinositol N-acetylglucosaminyltransferase activity, and Glucosaminyl-phosphatidylinositol O-acyltransferase activity: W4XC83_STRPU, W4XU35_STRPU, W4Y9I4_STRPU, W4YV01_STRPU, W4Z339_STRPU, W4ZDG8_STRPU, W4ZDJ9_STRPU
GPI-anchor transamidase complex: W4XFL5_STRPU, W4XRS5_STRPU, W4Z500_STRPU, W4Z8R6_STRPU, W4ZAX0_STRPU
Mixed, incl. Pre-SET motif, and Chromatin organization modifier domain: H3JBR4_STRPU, W4XVM3_STRPU, W4XXR8_STRPU, W4Y0W0_STRPU, W4Y331_STRPU, W4Y4A4_STRPU, W4YJB1_STRPU, W4YJT3_STRPU, W4Z0T7_STRPU, W4Z3A4_STRPU, W4Z3U2_STRPU, W4Z5A6_STRPU, W4Z8M8_STRPU, W4Z9N9_STRPU
Mixed, incl. Per1-like family, and Frag1/DRAM/Sfk1 family: W4X9I9_STRPU, W4XJP7_STRPU, W4XNA4_STRPU, W4YKB2_STRPU, W4Z093_STRPU, W4Z2U4_STRPU, W4Z7L8_STRPU
Mixed, incl. Oligosaccharide-lipid intermediate biosynthetic process, and Dolichyl-phosphate beta-glucosyltransferase activity: W4XM60_STRPU, W4XMD3_STRPU, W4XPI9_STRPU, W4XPW4_STRPU, W4XV58_STRPU, W4XXC1_STRPU, W4Y0T1_STRPU, W4Y2Y9_STRPU, W4Y4Y9_STRPU, W4Y6I6_STRPU, W4YBM3_STRPU, W4YCA2_STRPU, W4YEV1_STRPU, W4YI72_STRPU, W4YIH5_STRPU, W4YM90_STRPU, W4YMW0_STRPU, W4YZC6_STRPU, W4Z0D8_STRPU, W4Z4Q2_STRPU, W4Z6L2_STRPU, W4Z6R2_STRPU, W4Z6R3_STRPU, W4ZBK6_STRPU, W4ZBV3_STRPU, W4ZCN6_STRPU, W4ZGX1_STRPU, W4ZI58_STRPU
Mixed, incl. Oligosaccharide-lipid intermediate biosynthetic process, and Dolichyl-phosphate beta-glucosyltransferase activity: W4XM60_STRPU, W4XMD3_STRPU, W4XPI9_STRPU, W4XPW4_STRPU, W4XXC1_STRPU, W4Y0T1_STRPU, W4Y4Y9_STRPU, W4Y6I6_STRPU, W4YBM3_STRPU, W4YCA2_STRPU, W4YEV1_STRPU, W4YI72_STRPU, W4YIH5_STRPU, W4YMW0_STRPU, W4Z0D8_STRPU, W4Z4Q2_STRPU, W4Z6L2_STRPU, W4Z6R2_STRPU, W4Z6R3_STRPU, W4ZBK6_STRPU, W4ZBV3_STRPU, W4ZGX1_STRPU, W4ZI58_STRPU
Oligosaccharide-lipid intermediate biosynthetic process, and Dolichyl-phosphate beta-glucosyltransferase activity: W4XM60_STRPU, W4XMD3_STRPU, W4XPI9_STRPU, W4XPW4_STRPU, W4XXC1_STRPU, W4Y4Y9_STRPU, W4YBM3_STRPU, W4YEV1_STRPU, W4YI72_STRPU, W4YIH5_STRPU, W4YMW0_STRPU, W4Z4Q2_STRPU, W4Z6L2_STRPU, W4Z6R2_STRPU, W4Z6R3_STRPU, W4ZBK6_STRPU, W4ZBV3_STRPU, W4ZGX1_STRPU
N-Glycan biosynthesis: W4XXC1_STRPU, W4Y4Y9_STRPU, W4YBM3_STRPU, W4YEV1_STRPU, W4YI72_STRPU, W4YIH5_STRPU, W4Z6L2_STRPU, W4Z6R2_STRPU, W4ZBK6_STRPU, W4ZBV3_STRPU, W4ZGX1_STRPU
N-Glycan biosynthesis: W4YEV1_STRPU, W4YI72_STRPU, W4YIH5_STRPU, W4Z6R2_STRPU, W4ZBK6_STRPU, W4ZBV3_STRPU
Mixed, incl. Pre-SET motif, and Helix-turn-helix domain (DUF4817): W4XVM3_STRPU, W4Y0W0_STRPU, W4Y331_STRPU, W4Y4A4_STRPU, W4Z3A4_STRPU, W4Z5A6_STRPU, W4Z8M8_STRPU, W4Z9N9_STRPU
Glycosyltransferase Family 4, and N-acetylglucosaminyldiphosphodolichol N-acetylglucosaminyltransferase activity: W4XXC1_STRPU, W4Y4Y9_STRPU, W4YBM3_STRPU, W4Z6L2_STRPU, W4ZGX1_STRPU
Dolichyl-phosphate beta-glucosyltransferase activity, and ALG3 protein: W4XM60_STRPU, W4XPI9_STRPU, W4XPW4_STRPU, W4YMW0_STRPU, W4Z4Q2_STRPU
DNA/RNA non-specific endonuclease, and Type I phosphodiesterase / nucleotide pyrophosphatase: W4XG04_STRPU, W4XTH3_STRPU, W4Z0N7_STRPU, W4Z963_STRPU, W4ZED8_STRPU
